Peptidoglycan biosynthesis in Dendrosporobacter quercicolus

Class: Cell wall biogenesis. Proteins placed by automatic annotation (unreviewed entries).

Member: D-alanine--D-alanine ligase (EC 6.3.2.4). Genes: ddl (SAMN04488502_101650, A0A1G9MD33), ddl (SAMN04488502_1078, A0A1G9VQN5)
  2 D-alanine + ATP = D-alanyl-D-alanine + ADP + phosphate + H(+) [RHEA:11224]
Member: UDP-N-acetylmuramate dehydrogenase (EC 1.3.1.98). Genes: murB (SAMN04488502_103142, A0A1G9RXN3)
  UDP-N-acetyl-alpha-D-muramate + NADP(+) = UDP-N-acetyl-3-O-(1-carboxyvinyl)-alpha-D-glucosamine + NADPH + H(+) [RHEA:12248]
Member: glutamate racemase (EC 5.1.1.3). Genes: murI (SAMN04488502_10562, A0A1G9TR47), murI (SAMN04488502_11740, A0A1H0ACX7)
  L-glutamate = D-glutamate [RHEA:12813]
Member: UDP-N-acetylmuramoyl-L-alanine--D-glutamate ligase (EC 6.3.2.9). Genes: murD (SAMN04488502_101655, A0A1G9MD53)
  UDP-N-acetyl-alpha-D-muramoyl-L-alanine + D-glutamate + ATP = UDP-N-acetyl-alpha-D-muramoyl-L-alanyl-D-glutamate + ADP + phosphate + H(+) [RHEA:16429]
Member: UDP-N-acetylglucosamine 1-carboxyvinyltransferase (EC 2.5.1.7). Genes: murA (SAMN04488502_101651, A0A1G9MDQ8), murA (SAMN04488502_102393, A0A1G9R242)
  phosphoenolpyruvate + UDP-N-acetyl-alpha-D-glucosamine = UDP-N-acetyl-3-O-(1-carboxyvinyl)-alpha-D-glucosamine + phosphate [RHEA:18681]
Member: UDP-N-acetylmuramate--L-alanine ligase (EC 6.3.2.8). Genes: murC (SAMN04488502_101652, A0A1G9MCT7)
  UDP-N-acetyl-alpha-D-muramate + L-alanine + ATP = UDP-N-acetyl-alpha-D-muramoyl-L-alanine + ADP + phosphate + H(+) [RHEA:23372]
Member: UDP-N-acetylmuramoyl-L-alanyl-D-glutamate--2,6-diaminopimelate ligase (EC 6.3.2.13). Genes: murE (SAMN04488502_101658, A0A1G9ME00)
  UDP-N-acetyl-alpha-D-muramoyl-L-alanyl-D-glutamate + meso-2,6-diaminopimelate + ATP = UDP-N-acetyl-alpha-D-muramoyl-L-alanyl-gamma-D-glutamyl-meso-2,6-diaminopimelate + ADP + phosphate + H(+) [RHEA:23676]
Member: peptidoglycan glycosyltransferase (EC 2.4.99.28). Genes: rodA (SAMN04488502_101859, A0A1G9N0Y5)
  [GlcNAc-(1->4)-Mur2Ac(oyl-L-Ala-gamma-D-Glu-L-Lys-D-Ala-D-Ala)](n)-di-trans,octa-cis-undecaprenyl diphosphate + beta-D-GlcNAc-(1->4)-Mur2Ac(oyl-L-Ala-gamma-D-Glu-L-Lys-D-Ala-D-Ala)-di-trans,octa-cis-undecaprenyl diphosphate = [GlcNAc-(1->4)-Mur2Ac(oyl-L-Ala-gamma-D-Glu-L-Lys-D-Ala-D-Ala)](n+1)-di-trans,octa-cis-undecaprenyl diphosphate + di-trans,octa-cis-undecaprenyl diphosphate + H(+) [RHEA:23708]
Member: UDP-N-acetylmuramoyl-tripeptide--D-alanyl-D-alanine ligase (EC 6.3.2.10). Genes: murF (SAMN04488502_101657, A0A1G9MEE7)
  D-alanyl-D-alanine + UDP-N-acetyl-alpha-D-muramoyl-L-alanyl-gamma-D-glutamyl-meso-2,6-diaminopimelate + ATP = UDP-N-acetyl-alpha-D-muramoyl-L-alanyl-gamma-D-glutamyl-meso-2,6-diaminopimeloyl-D-alanyl-D-alanine + ADP + phosphate + H(+) [RHEA:28374]
Member: phospho-N-acetylmuramoyl-pentapeptide-transferase (EC 2.7.8.13). Genes: mraY (SAMN04488502_101656, A0A1G9MDQ5)
  UDP-N-acetyl-alpha-D-muramoyl-L-alanyl-gamma-D-glutamyl-meso-2,6-diaminopimeloyl-D-alanyl-D-alanine + di-trans,octa-cis-undecaprenyl phosphate = di-trans,octa-cis-undecaprenyl diphospho-N-acetyl-alpha-D-muramoyl-L-alanyl-D-glutamyl-meso-2,6-diaminopimeloyl-D-alanyl-D-alanine + UMP [RHEA:28386]
Member: undecaprenyldiphospho-muramoylpentapeptide beta-N-acetylglucosaminyltransferase (EC 2.4.1.227). Genes: murG (SAMN04488502_101653, A0A1G9MDR4)
  di-trans,octa-cis-undecaprenyl diphospho-N-acetyl-alpha-D-muramoyl-L-alanyl-D-glutamyl-meso-2,6-diaminopimeloyl-D-alanyl-D-alanine + UDP-N-acetyl-alpha-D-glucosamine = di-trans,octa-cis-undecaprenyl diphospho-[N-acetyl-alpha-D-glucosaminyl-(1->4)]-N-acetyl-alpha-D-muramoyl-L-alanyl-D-glutamyl-meso-2,6-diaminopimeloyl-D-alanyl-D-alanine + UDP + H(+) [RHEA:31227]
Other members. Genes: SAMN04488502_10110 (A0A1G9KE37), SAMN04488502_10145 (A0A1G9KI70), SAMN04488502_101185 (A0A1G9L0P2), SAMN04488502_101210 (A0A1G9L398), SAMN04488502_1011052 (A0A1G9NLR2), SAMN04488502_102253 (A0A1G9QPC1), SAMN04488502_10727 (A0A1G9VSE7), SAMN04488502_11024 (A0A1G9XSN0), SAMN04488502_11343 (A0A1G9Z7A8), SAMN04488502_11460 (A0A1G9ZJD9)
